AMP biosynthesis via salvage pathway in Spodoptera exigua

Class: Purine metabolism. Proteins placed by automatic annotation (unreviewed entries).

Sub-pathway: AMP from adenine
Step 1 of 1: adenine phosphoribosyltransferase (EC 2.4.2.7). Genes: HW555_014340 (A0A835G2W9)
  AMP + diphosphate = 5-phospho-alpha-D-ribose 1-diphosphate + adenine [RHEA:16609]

Sub-pathway: AMP from adenosine
Step 1 of 1: adenosine kinase (EC 2.7.1.20). Genes: HW555_002726 (A0A835L7N9)
  adenosine + ATP = AMP + ADP + H(+) [RHEA:20824]
